Serine biosynthesis in Breoghania L-A4

Genome GCF_003432385.1 (Alphaproteobacteria); 3 of 4 orthologous groups present.

- SerA, Phosphoglycerate dehydrogenase (COG0111; EC 1.1.1.95): D1F64_RS02245 (WP_248304586.1, 356 aa), D1F64_RS18635 (WP_248304799.1, 316 aa), D1F64_RS20660 (WP_117414753.1, 316 aa), D1F64_RS21910 (WP_117414156.1, 314 aa)
- SerB, Phosphoserine phosphatase (COG0560; EC 3.1.3.3): D1F64_RS16305 (WP_117413286.1, 299 aa)
- GlyA, Glycine/serine hydroxymethyltransferase (COG0112; EC 2.1.2.1): D1F64_RS09555 (WP_117412257.1, 437 aa)
Not found in this genome: SerC (COG1932)
